A KEGG organism pathway
Organism: Anser brachyrhynchus (Pink-footed goose)
Genes are placed on KEGG's reference pathway by orthology. The organism may not use every step.
Only part of this genome's gene assignments is listed here.

Reactions
- L-Asparagine => L-Asparaginyl-tRNA(Asn). ATP + L-Asparagine + tRNA(Asn) <=> AMP + Diphosphate + L-Asparaginyl-tRNA(Asn) (R03648, EC 6.1.1.22). Catalysed by asparaginyl-tRNA synthetase: NARS1 (308184649), NARS2 (308187906).
- L-Asparaginyl-tRNA(Asn) => L-Aspartyl-tRNA(Asn). L-Asparaginyl-tRNA(Asn) + L-Glutamate + Orthophosphate + ADP <=> L-Aspartyl-tRNA(Asn) + L-Glutamine + ATP + H2O (R04212, EC 6.3.5.6). Catalysed by aspartyl-tRNA(Asn)/glutamyl-tRNA(Gln) amidotransferase subunit B: GATB (308194054).
- L-Glutamine => Glutaminyl-tRNA. ATP + L-Glutamine + tRNA(Gln) <=> AMP + Diphosphate + Glutaminyl-tRNA (R03652, EC 6.1.1.18). Catalysed by glutaminyl-tRNA synthetase: QARS1 (308200683).
- Glutaminyl-tRNA => L-Glutamyl-tRNA(Gln). Glutaminyl-tRNA + L-Glutamate + Orthophosphate + ADP <=> L-Glutamyl-tRNA(Gln) + L-Glutamine + ATP + H2O (R03905, EC 6.3.5.7). Catalysed by aspartyl-tRNA(Asn)/glutamyl-tRNA(Gln) amidotransferase subunit B: GATB.
- Glycine => Glycyl-tRNA(Gly). ATP + Glycine + tRNA(Gly) <=> AMP + Diphosphate + Glycyl-tRNA(Gly) (R03654, EC 6.1.1.14). Catalysed by glycyl-tRNA synthetase: GARS1 (308190838).
- L-Lysine => L-Lysyl-tRNA. ATP + L-Lysine + tRNA(Lys) <=> AMP + Diphosphate + L-Lysyl-tRNA (R03658, EC 6.1.1.6). Catalysed by lysyl-tRNA synthetase, class II: KARS1 (308176525).
- L-Proline => L-Prolyl-tRNA(Pro). ATP + L-Proline + tRNA(Pro) <=> AMP + Diphosphate + L-Prolyl-tRNA(Pro) (R03661, EC 6.1.1.15). Catalysed by prolyl-tRNA synthetase: PARS2 (308199264); bifunctional glutamyl/prolyl-tRNA synthetase: EPRS1 (308191385).
- L-Glutamate => L-Glutamyl-tRNA(Glu). tRNA(Glu) + L-Glutamate + ATP <=> L-Glutamyl-tRNA(Glu) + Diphosphate + AMP (R05578, EC 6.1.1.17). Catalysed by glutamyl-tRNA synthetase: EARS2 (308178367); bifunctional glutamyl/prolyl-tRNA synthetase: EPRS1.
- O-Phosphoseryl-tRNA(Sec) => L-Selenocysteinyl-tRNA(Sec). O-Phosphoseryl-tRNA(Sec) + Selenophosphoric acid + H2O <=> L-Selenocysteinyl-tRNA(Sec) + 2 Orthophosphate (R08224, EC 2.9.1.2). Catalysed by O-phospho-L-seryl-tRNASec:L-selenocysteinyl-tRNA synthase: SEPSECS (308194686).

This pathway is Aminoacyl-tRNA biosynthesis - Anser brachyrhynchus (Pink-footed goose).
KEGG pathway abrc00970
Class: Genetic Information Processing > Translation
